Organism: Homo sapiens

Components:
PCDHGA8 (Protocadherin gamma-A8, UniProt Q9Y5G5)
PCDHGA6 (Protocadherin gamma-A6, UniProt Q9Y5G7)
PCDHGA5 (Protocadherin gamma-A5, UniProt Q9Y5G8)
PCDHGA4 (Protocadherin gamma-A4, UniProt Q9Y5G9)
PCDHGA10 (Protocadherin gamma-A10, UniProt Q9Y5H3)

hu.MAP: huMAP3_07326.1
Evidence: machine learning method evidence used in automatic assertion (ECO:0008004)

Complex: Predicted complex PCDHGA10-PCDHGA4-PCDHGA5-PCDHGA6 and others
Complex Portal accession: CPX-16459